Pathway: Lysine degradation - Haemophilus haemolyticus
KEGG pathway hhz00310
Organism: Haemophilus haemolyticus (Prokaryotes > Bacteria > other Gammaproteobacteria > Haemophilus)
Genes are placed on KEGG's reference pathway by orthology. The organism may not use every step.
Class: Metabolism > Amino acid metabolism

Reactions
  (R)-2-Hydroxyglutarate <=> 2-Oxoglutarate (R13036, EC 1.1.-.-). Catalysed by (R)-2-hydroxyglutarate dehydrogenase: NCTC10839_01116.
  [Dihydrolipoyllysine-residue succinyltransferase] S-glutaryldihydrolipoyllysine => Glutaryl-CoA. Glutaryl-CoA + Enzyme N6-(dihydrolipoyl)lysine <=> CoA + [Dihydrolipoyllysine-residue succinyltransferase] S-glutaryldihydrolipoyllysine (R02571, EC 2.3.1.61). Catalysed by 2-oxoglutarate dehydrogenase E2 component (dihydrolipoamide succinyltransferase): sucB (NCTC10839_01215).
  Enzyme N6-(dihydrolipoyl)lysine => Enzyme N6-(lipoyl)lysine. Enzyme N6-(dihydrolipoyl)lysine + NAD+ <=> Enzyme N6-(lipoyl)lysine + NADH + H+ (R07618, EC 1.8.1.4). Catalysed by dihydrolipoyl dehydrogenase: lpdA (NCTC10839_01703).
